Organism: Opisthorchis viverrini. Proteins placed by automatic annotation (unreviewed entries).

Sub-pathway: glutathione from L-cysteine and L-glutamate
Step 1 of 2: glutamate--cysteine ligase (EC 6.3.2.2). Genes: T265_00014 (A0A075AJX3)
  L-cysteine + L-glutamate + ATP = gamma-L-glutamyl-L-cysteine + ADP + phosphate + H(+) [RHEA:13285]
Step 2 of 2: glutathione synthase (EC 6.3.2.3). Genes: T265_01797 (A0A074ZY53), X801_05403 (A0A1S8WW11)
  gamma-L-glutamyl-L-cysteine + glycine + ATP = glutathione + ADP + phosphate + H(+) [RHEA:13557]

Not placed at a step:
Other members. Genes: X801_10439 (A0A1S8WH66)

Pathway: glutathione biosynthesis (sulfur metabolism) in Opisthorchis viverrini.
